Familial Lipoprotein Lipase Deficiency (SMP0120595, PW121851)

Organism: Mus musculus
Category: Metabolite Pathway / Disease

Description
Familial lipoprotein lipase deficiency (LPLD), also known as familial chylomicronemia syndrome, chylomicronemia, chylomicronemia syndrome, and hyperlipoproteinemia type Ia, is an extremely rare inherited inborn error of metabolism (IEM) of lipid metabolism. LPLD affects about 1 out of 1 000 000 people. It is an autosomal recessive disorder that is caused by a defect or deficiency in the enzyme lipoprotein lipase. Lipoprotein lipase is a water-soluble enzyme that hydrolyzes triglycerides in lipoproteins, such as those found in chylomicrons and very-low-density lipoproteins (VLDL), into two free fatty acids and one monoacylglycerol molecule. Defects in lipoprotein lipase will lead to accumulations of triglycerides and massive accumulation of fatty droplets called chylomicrons in the blood. As a result, LPLD is characterized by abnormally elevated levels of triglycerides and chylomicrons in serum and plasma (chylomicronemia). Affected individuals often experience episodes of abdominal pain, acute recurrent inflammation of the pancreas (pancreatitis), abnormal enlargement of the liver and/or spleen, and the development of skin lesions known as eruptive xanthomas. Most cases of LPLD are identified before the age of 10. In roughly one-quarter of patients, the disorder is identified during the first year of life. Some affected individuals may not be identified until adulthood. Treatment of LPLD is mainly based on medical nutrition therapy to maintain plasma triglyceride concentration below 11.3 mmol/L. Lipid-lowering agents such as fibrates and omega-3-fatty acids can be used to lower triglyceride levels in LPLD.

Proteins
Glycerol-3-phosphate dehydrogenase [NAD(+)], cytoplasmic (Gpd1, P13707)

Metabolites
3-Phosphoglyceric acid; Adenosine diphosphate; Adenosine triphosphate; Coenzyme A; DG(16:0/16:0/0:0); Dihydroxyacetone phosphate; Glyceraldehyde; Glyceric acid; Glycerol; Glycerol 3-phosphate; Hydroquinone; LPA(16:0/0:0); MG(0:0/16:0/0:0); NAD; NADH; NADP; NADPH; PA(16:0/16:0); Palmitic acid; Palmityl-CoA; Phosphate; Quinone; TG(16:0/16:0/16:0)[iso]; Water

Reactions and transport
1. 3-Phosphoglyceric acid + Adenosine triphosphate <=> Glyceric acid + Adenosine diphosphate; EC 2.7.1.31; in Cytoplasm
2. Glyceric acid + NADP + Water <=> Glyceraldehyde + NADPH; EC 1.2.1.5; in Cytosol
3. Glyceraldehyde + NADP <=> Glycerol + NADPH; EC 1.1.1.21; in Cytoplasm
4. Adenosine triphosphate + Glycerol => Glycerol 3-phosphate + Adenosine diphosphate; EC 2.7.1.30; in Cytoplasm
5. Glycerol 3-phosphate [Endoplasmic Reticulum Membrane] + Palmityl-CoA [Endoplasmic Reticulum Membrane] => Coenzyme A [Mitochondrial Outer Membrane] + LPA(16:0/0:0) [Endoplasmic Reticulum Membrane]; EC 2.3.1.15
6. Palmityl-CoA [Endoplasmic Reticulum Membrane] + LPA(16:0/0:0) [Endoplasmic Reticulum Membrane] => PA(16:0/16:0) [Mitochondrial Outer Membrane] + Coenzyme A [Mitochondrial Outer Membrane]; EC 2.3.1.51
7. PA(16:0/16:0) => Phosphate + DG(16:0/16:0/0:0); catalyst: Lipid phosphate phosphohydrolase 2; EC 3.1.3.4; in Mitochondrial Outer Membrane
8. DG(16:0/16:0/0:0) [Mitochondrial Outer Membrane] + Adenosine triphosphate [Mitochondrial Outer Membrane] => PA(16:0/16:0) [Mitochondrial Outer Membrane] + Adenosine diphosphate [Endoplasmic Reticulum Membrane]; EC 2.7.1.107
9. Water + PA(16:0/16:0) => Phosphate + DG(16:0/16:0/0:0); EC 3.1.3.4; in Endoplasmic Reticulum Membrane
10. DG(16:0/16:0/0:0) + Palmityl-CoA => Coenzyme A + TG(16:0/16:0/16:0)[iso]; EC 2.3.1.51; in Cytosol
11. TG(16:0/16:0/16:0)[iso] [Extracellular Space] + Water [Cell Membrane] => DG(16:0/16:0/0:0) [Cell Membrane] + Palmitic acid [Cell Membrane]; EC 3.1.1.34
12. DG(16:0/16:0/0:0) + Water => MG(0:0/16:0/0:0) + Palmitic acid; EC 3.1.1.3; in Extracellular Space
13. MG(0:0/16:0/0:0) + Water => Glycerol + Palmitic acid; EC 3.1.1.3; in Extracellular Space
14. TG(16:0/16:0/16:0)[iso] + Water => DG(16:0/16:0/0:0) + Palmitic acid; EC 3.1.1.3; in Cytosol
15. Glycerol 3-phosphate + NAD <=> NADH + Dihydroxyacetone phosphate; catalyst: Glycerol-3-phosphate dehydrogenase [NAD(+)], cytoplasmic (Gpd1); EC 1.1.1.8; in Cytoplasm
16. Quinone + Dihydroxyacetone phosphate => Hydroquinone + Glycerol 3-phosphate; EC 1.1.5.3; in Mitochondrial Outer Membrane

Linked pathways
Glycolysis (SMP0000040) via 3-Phosphoglyceric acid; Fatty Acid Metabolism (SMP0000051) via Palmitic acid

References
PMID 20301485, PMID 29304082, PMID 16141072, PMID 15489334, PMID 16753811, PMID 7851421